Organism: Opisthorchis viverrini. Proteins placed by automatic annotation (unreviewed entries).

Other members. Genes: T265_08127 (A0A075A9F4), X801_10261 (A0A1S8WHM1), X801_04339 (A0A1S8WZE7)

Pathway: protein neddylation (protein modification) in Opisthorchis viverrini.
